Protein neddylation in Aptenodytes forsteri

Class: Protein modification. Proteins placed by automatic annotation (unreviewed entries).

Other members. Genes: AS27_11618 (A0A087RBZ5)
